EMBL GEMs Pseudomonas fulva 12 X: Glycine and Serine Metabolism
Organism: Pseudomonas fulva 12 X
8 reactions and 15 genes.
The model file names no subsystems; reactions are grouped by the subsystem or pathway that their identifiers have in BiGG, VMH, KEGG or MetaCyc, so a group may be only a fragment of its pathway.

- NADP+ + D-Serine <=> 2-Aminomalonate semialdehyde + H+ + NADPH in the cytosol. D-serine dehydrogenase, encoded by WP_013793157.1.
- NADP+ + L-Serine <=> 2-Aminomalonate semialdehyde + H+ + NADPH in the cytosol. L-serine dehydrogenase (EC 1.1.1.276), encoded by WP_013791923.1 or WP_013793157.1.
- 3-Phospho-D-glycerate + NAD+ => 3-Phosphohydroxypyruvate + H+ + NADH in the cytosol. Phosphoglycerate dehydrogenase (EC 1.1.1.95), encoded by WP_013790803.1 or WP_013793367.1.
- 3-Phosphohydroxypyruvate + L-Glutamate => 2-Oxoglutarate + O-Phospho-L-serine in the cytosol. Phosphoserine transaminase (EC 2.6.1.52), encoded by WP_013791119.1.
- H2O + O-Phospho-L-serine => Phosphate + L-Serine in the cytosol. Phosphoserine phosphatase (L-serine) (EC 3.1.3.3), encoded by WP_013790847.1 or WP_013793148.1 or WP_013793200.1 or WP_013793354.1.
- L-Serine + 5,6,7,8-Tetrahydrofolate <=> Glycine + H2O + 5,10-Methylenetetrahydrofolate in the cytosol. Glycine hydroxymethyltransferase, reversible (EC 2.1.2.1), encoded by WP_013791256.1 or WP_013792817.1 or WP_013793303.1.
- Acetyl-CoA + Glycine <=> L-2-Amino-3-oxobutanoate + CoA in the cytosol. Glycine C-acetyltransferase (EC 2.3.1.37), no gene assigned.
- L-Serine => Ammonium + Pyruvate in the cytosol. L-serine deaminase (EC 4.3.1.19), encoded by WP_013789157.1 or WP_013789899.1 or WP_013793224.1.

Genes: WP_013793157.1, WP_013791256.1, WP_013792817.1, WP_013793303.1, WP_013791923.1, WP_013790803.1, WP_013793367.1, WP_013791119.1, WP_013790847.1, WP_013793148.1, WP_013793200.1, WP_013793354.1, WP_013789157.1, WP_013789899.1, WP_013793224.1